γ-glutamyl cycle

Organism: Zea mays CML52
Source: MaizeGDB_E2P2_CML52 E2P2 pathway table (computationally predicted pathway/genome database)

Reaction steps:
1. L-cysteinylglycine + H2O => L-cysteine + glycine (EC 3.4.13.18; RXN-6622)
   no enzyme is linked to this step in the database
   follows step 5
2. 5-oxo-L-proline + 2 H2O + ATP => H+ + L-glutamate + phosphate + ADP (EC 3.5.2.9; 5-OXOPROLINASE-ATP-HYDROLYSING-RXN)
   enzyme: 5-oxoprolinase (ATP-hydrolyzing), encoded by Zm00019ab020950
   follows step 6
[glutathione biosynthesis]
3. L-glutamate + L-cysteine + ATP => γ-L-glutamyl-L-cysteine + ADP + phosphate + H+ (EC 6.3.2.2; GLUTCYSLIG-RXN)
   enzyme: glutamate--cysteine ligase, encoded by Zm00019ab195250, Zm00019ab225650, Zm00019ab254960, Zm00019ab342700
4. glycine + γ-L-glutamyl-L-cysteine + ATP => glutathione + ADP + phosphate + H+ (EC 6.3.2.3; GLUTATHIONE-SYN-RXN)
   enzyme: glutathione synthase, encoded by Zm00019ab111920, Zm00019ab111940, Zm00019ab111950, Zm00019ab112000, Zm00019ab112070, Zm00019ab131360, Zm00019ab438020, Zm00019ab438040, Zm00019ab438080, Zm00019ab441410, Zm00019ab441420, Zm00019ab441440
5. glutathione + a proteinogenic amino acid => an α-(γ-L-glutamyl)-L-amino acid + L-cysteinylglycine (EC 2.3.2.2; RXN-6601)
   enzyme: gamma-glutamyltransferase, encoded by Zm00019ab078530, Zm00019ab114760, Zm00019ab286260, Zm00019ab286320, Zm00019ab323920
6. an α-(γ-L-glutamyl)-L-amino acid => an L-amino acid + 5-oxo-L-proline (EC 4.3.2.9; GAMMA-GLUTAMYLCYCLOTRANSFERASE-RXN)
   enzyme: gamma-glutamylcyclotransferase, encoded by Zm00019ab125180, Zm00019ab193700, Zm00019ab207880, Zm00019ab230910, Zm00019ab410000

Genes (27): Zm00019ab020950, Zm00019ab195250, Zm00019ab225650, Zm00019ab254960, Zm00019ab342700, Zm00019ab111920, Zm00019ab111940, Zm00019ab111950, Zm00019ab112000, Zm00019ab112070, Zm00019ab131360, Zm00019ab438020, Zm00019ab438040, Zm00019ab438080, Zm00019ab441410, Zm00019ab441420, Zm00019ab441440, Zm00019ab078530, Zm00019ab114760, Zm00019ab286260, Zm00019ab286320, Zm00019ab323920, Zm00019ab125180, Zm00019ab193700, Zm00019ab207880, Zm00019ab230910, Zm00019ab410000

Identifier: PWY-4041
Synonyms: glutathione metabolism
Pathway class: Reductant Biosynthesis
Sub-pathways: glutathione biosynthesis
Evidence in the reference record: computational

Summary (from the reference record of this pathway):
General background: The γ-glutamyl cycle has long been regarded as a glutathione-dependent amino acid transport system across membranes into cells such as L-cysteine, L-methionine, and L-glutamine [PMID 5274454]. Others have considered the cycle as a producer of extracellular signals, i.e. gamma-glutamyl amino acids, that are converted, for example to 5-oxoproline, which activates uptake and/or metabolism of amino acids [PMID 2575355]. In either case it has been demonstrated that the γ-glutamyl cycle links the intracellular glutathione biosynthesis and the consumption of glutathione, which represents the major thiol and reductant in eukaryotic organisms. About the pathway: The first step in the cycle comprises the formation of γ-glutamyl amino acids by cleaving the γ-peptide bond between glutamate and cysteine. The enzyme(s), i.e. γ-glutamyltransferase (GGT - syn. γ-glutamyl transpeptidase, EC 2.3.2.2) has been identified and partially characterized in Arabidopsis thaliana. It has been shown that the two identified genes encoding GGT are differentially expressed indicating variant functions in special tissues [PMID 17316175]. The following steps catalyzed by γ-glutamylcyclotransferase and 5-oxoprolinase producing 5-oxoproline and L-glutamate, respectively. Those enzymes have not yet been characterized in Arabidopsis, but have been shown to be present in plants [PMID 9601076] [PMID 7445678] [PMID 16660609] [PMID 11302195]. The final steps to close the cycle are carried out by glutamate-cysteine ligase and glutathione-synthase. The formation of the amide linkage between cycsteine and glutamate is catalyzed by the glutamate-cysteine ligase; the reaction has been regarded as rate-limiting step in the formation of glutathione and was characterized in Arabidopsis thaliana [PMID 1112810] [PMID 7937837]. Glutathione synthetase is a physiological dimer and catalyzes the ATP-dependent conversion of L-γ-glutamylcysteine to glutathione. The enzyme has been found and characterized in Arabidopsis confirming its molecular function by recombinant expressed protein and functional complementation of glutathione synthase deficient heterologous organisms [PMID 8612643] [PMID 8914526] [PMID 15302873].
